Organism: Homo sapiens

Predicted complexes listed under this subunit:
1. BAX, [this subunit], BAD [hu.MAP]
2. [this subunit], BCL2L15 [hu.MAP3]
3. BCL2, [this subunit], BAD [hu.MAP]
4. BCL2, BAX, [this subunit], BAD [hu.MAP, hu.MAP2]
5. BCL2, BAX, [this subunit], BCL2L15, BAD [hu.MAP2]
6. BCL2L11, BCL2, [this subunit], RHPN2, BAD, TRMO [hu.MAP2]
7. BCL2L11, BCL2, [this subunit], BCL2L15, RHPN2, TRMO [hu.MAP2]
8. BCL2L11, BAX, [this subunit], BIK, BAK1, BCL2L15, BBC3 [hu.MAP3]
9. BCL2L11, BAX, [this subunit], BIK, BAK1, BCL2L15, BBC3 [hu.MAP3]
10. BCL2L11, BCL2, [this subunit], BCL2L15, RHPN2, BAD, TRMO [hu.MAP2]
11. BCL2L11, BCL2, [this subunit], BCL2L15, APTX, RHPN2, BAD, TRMO [hu.MAP2]
12. BCL2L11, BCL2, BAX, [this subunit], MCL1, BIK, PMAIP1, BAK1, BCL2L15, BBC3 [hu.MAP3]
13. BCL2L11, BCL2, BAX, [this subunit], MCL1, BIK, PMAIP1, BAK1, BCL2L15, BBC3 [hu.MAP3]
14. ZAR1L, BCL2L11, BCL2, BAX, [this subunit], MCL1, BIK, PMAIP1, BAK1, MIIP, BCL2L15, BAD, TNIP3, BBC3, BCL2L10 [hu.MAP3]
15. ZAR1L, BCL2L11, BCL2, BAX, [this subunit], MCL1, BIK, PMAIP1, BAK1, MIIP, BCL2L15, BAD, TNIP3, BBC3, BCL2L10 [hu.MAP3]

Subunit: BCL2L1